Organism: Brassica rapa FPsc
Source: Brapa_fpscCyc enzyme list, placed on PMN pathways by enzyme name (computationally predicted pathway/genome database)

Reactions in order:
1. nicotinamide + H2O => ammonium + nicotinate (EC 3.5.1.19)
   enzyme: nicotinamidase, encoded by Brara.F00419, Brara.C03674, Brara.B03725, Brara.E02395, Brara.K00355, Brara.J02384, Brara.I05283, Brara.I04576
   follows step 5
2. nicotinate + 5-phospho-α-D-ribose 1-diphosphate + ATP + H2O => β-nicotinate D-ribonucleotide + diphosphate + ADP + phosphate (EC 6.3.4.21)
   enzyme: nicotinate phosphoribosyltransferase, encoded by Brara.K01271, Brara.I04533
3. β-nicotinate D-ribonucleotide + ATP + H+ => nicotinate adenine dinucleotide + diphosphate (EC 2.7.7.18)
   enzyme: nicotinate-mononucleotide adenylyltransferase, encoded by Brara.K01062, Brara.J01021
4. ATP + nicotinate adenine dinucleotide + L-glutamine + H2O => H+ + L-glutamate + AMP + diphosphate + NAD+ (EC 6.3.5.1)
   enzyme: NAD+ synthetase, glutamine dependent, encoded by Brara.F00052, Brara.H00086
5. a [histone]-N6-acetyl-L-lysine + NAD+ + H2O => a [histone]-L-lysine + 2''-O-acetyl-ADP-ribose + nicotinamide (EC 2.3.1.286)
   no enzyme is linked to this step in the database

Genes (14): Brara.F00419, Brara.C03674, Brara.B03725, Brara.E02395, Brara.K00355, Brara.J02384, Brara.I05283, Brara.I04576, Brara.K01271, Brara.I04533, Brara.K01062, Brara.J01021, Brara.F00052, Brara.H00086

Pathway name: NAD salvage pathway V (PNC V cycle)

Identifier: PWY3O-4107
Synonyms: Preiss-Handler pathway
Pathway class: NAD Biosynthesis
Linked pathways: β-nicotinate D-ribonucleotide -> NAD de novo biosynthesis II (from tryptophan) -> nicotinate riboside salvage pathway I; nicotinamide -> nicotinamide riboside salvage pathway II; NAD+ -> NAD salvage pathway IV (from nicotinamide riboside)
Evidence in the reference record: computational
References: PMID 11884393

Summary (from the reference record of this pathway):
Nicotinamide adenine dinucleotide (NAD) is an essential cofactor for cellular redox reactions and energy metabolism. NAD also has been shown to be an important substrate in a variety of biological processes, including transcriptional regulation, DNA repair, calcium-dependent signaling pathways, calorie-restriction-mediated life-span extension and age-associated diseases [PMID 12736687, 12648681]. NAD appears to affect these processes by regulating the Sir2p family of NAD-dependent deacetylases (Sirtuins) [PMID 12648681]. 

There are a number of pathways for NAD biosynthesis. In yeast and most other organisms, the two major pathways are de novo synthesis of NAD (the de novo pathway) and regeneration of NAD from its nicotinamide degradation products (the NAD salvage pathway) [PMID 12972620, 12648681]. NAD is synthesized de novo from tryptophan via kynurenine [PMID 12972620]. In this pathway tryptophan is converted to nicotinic acid mononucleotide (NAMN) in 6 enzymatic steps (catalyzed by Bna1-2p, and Bna4-7p) and one non-enzymatic step [PMID 12972620]. At NAMN the de novo pathway converges with the NAD salvage pathway and the last two steps to NAD are shared [PMID 12972620, 12648681]. In the yeast NAD salvage pathway, the vitamin precursors nicotinamide and nicotinic acid are converted to NAMN, the point of convergence with the de novo pathway [PMID 12648681]. The steps from nicotinic acid to NAD were elucidated by Preiss and Handler and are sometimes referred to as the Preiss-Handler pathway [PMID 13416279, 13563526]. Yeast can also import extracellular nicotinic acid into the cell by the permease Tna1p and then convert it into NAD via the Preiss-Handler pathway [PMID 12648681].

There are four additional pathways for synthesizing NAD in yeast: two salvage pathways from the vitamin precursor nicotinamide riboside (NR) and two salvage pathways from nicotinic acid riboside (NaR) [PMID 15137942, 17482543, 17914902]. Three of these salvage pathways converge first with the NAD salvage pathway and then with the de novo pathway, while the fourth, the NR salvage pathway I, is independent of both of these pathways. In the NR salvage pathway I, NR is phosphorylated to nicotinamide mononucleotide by the kinase Nrk1p, and then adenylated to NAD by Nma1p or Nma2p [PMID 15137942]. Bacteria such as Haemophilus influenza that lack the enzymes of the de novo and Preiss-Handler pathway can synthesize NAD from NR and nicotinamide mononucleotide as well [PMID 15137942]. Humans also appear to have this NR salvage pathway [PMID 15137942]. Yeast have a second NR salvage pathway (NR salvage pathway II) that is independent of Nrk1p; in NR salvage pathway II NR is split into a ribosyl product and nicotinamide, which is subsequently converted to NAD via enzymes of the NAD salvage pathway and de novo pathway [PMID 17482543]. The initial steps in the two NaR salvage pathways are similar to those of the NR salvage pathways and are catalyzed by the same enzymes; Nrk1p catalyzes the first step in the NR and NaR salvage pathways I and Urh1p and Pnp1p catalyze the first steps of the NR and NaR salvage pathways II [PMID 17914902].
